# Solute transport > channels > ligand-gated cation channel (GLR)

Organism: Saccharum spontaneum
Source: MapMan bin assignment (PLAZA 5.0)

Genes assigned to this bin (81):
- Sspon.02G0026450-1A
- Sspon.08G0022640-3D
- Sspon.02G0014330-1A
- Sspon.04G0011590-1P
- Sspon.02G0014220-1A
- Sspon.02G0014210-1A
- Sspon.02G0014310-4D
- Sspon.08G0012610-2D
- Sspon.04G0035290-1D
- Sspon.04G0001940-2C
- Sspon.08G0012640-1A
- Sspon.08G0022700-2C
- Sspon.02G0014210-3C
- Sspon.04G0011590-1A
- Sspon.08G0003600-3C
- Sspon.08G0003530-2D
- Sspon.02G0014310-1A
- Sspon.02G0049060-1C
- Sspon.02G0014220-3C
- Sspon.02G0026450-2B
- Sspon.02G0049050-1C
- Sspon.08G0003600-2B
- Sspon.04G0020340-1A
- Sspon.08G0012600-1A
- Sspon.04G0020340-1P
- Sspon.02G0037810-1B
- Sspon.04G0001940-1A
- Sspon.08G0012640-2D
- Sspon.02G0026440-2B
- Sspon.02G0026440-1P
- Sspon.04G0020340-2B
- Sspon.02G0014180-2C
- Sspon.02G0026450-1T
- Sspon.02G0014310-2B
- Sspon.08G0003540-2D
- Sspon.02G0014330-3D
- Sspon.02G0037820-1B
- Sspon.08G0012610-1A
- Sspon.02G0014250-1A
- Sspon.02G0048020-1P
- Sspon.02G0014320-3C
- Sspon.04G0011590-2C
- Sspon.02G0014220-2B
- Sspon.02G0049540-1C
- Sspon.02G0014320-2B
- Sspon.02G0014250-2C
- Sspon.08G0012600-2D
- Sspon.08G0012630-1A
- Sspon.08G0015560-1A
- Sspon.08G0022700-1B
- Sspon.08G0022690-1B
- Sspon.02G0014180-1A
- Sspon.02G0048020-1C
- Sspon.08G0022650-1B
- Sspon.08G0018640-1B
- Sspon.02G0014210-1T
- Sspon.02G0048030-2D
- Sspon.04G0020340-3C
- Sspon.08G0018640-2C
- Sspon.02G0014180-1P
- Sspon.04G0001940-1P
- Sspon.02G0026440-1A
- Sspon.08G0003600-1A
- Sspon.02G0014300-1A
- Sspon.04G0036870-1D
- Sspon.08G0003530-1A
- Sspon.04G0013720-1A
- Sspon.02G0014320-1A
- Sspon.04G0020350-2D
- Sspon.02G0014290-1A
- Sspon.04G0020350-1A
- Sspon.08G0012830-2B
- Sspon.04G0020340-4D
- Sspon.04G0013720-2B
- Sspon.04G0001940-3D
- Sspon.02G0014300-2B
- Sspon.08G0022640-2C
- Sspon.02G0014310-3C
- Sspon.02G0014330-2B
- Sspon.02G0014320-1P
- Sspon.08G0022680-1B

Identifier: 24.3.9
Parent bin: Solute transport > channels
